L-lysine biosynthesis via DAP pathway in Flavobacterium limnosediminis JC2902

Class: Amino-acid biosynthesis. Proteins placed by automatic annotation (unreviewed entries).

Sub-pathway: (S)-tetrahydrodipicolinate from L-aspartate
Step 1 of 4: aspartate kinase (EC 2.7.2.4). Genes: FLJC2902T_10270 (V6SRA1)
  L-aspartate + ATP = 4-phospho-L-aspartate + ADP [RHEA:23776]
Step 1 of 4: aspartate kinase (EC 2.7.2.4); homoserine dehydrogenase (EC 1.1.1.3). Genes: FLJC2902T_00470 (V6ST04)
  L-aspartate + ATP = 4-phospho-L-aspartate + ADP [RHEA:23776]
  L-homoserine + NADP(+) = L-aspartate 4-semialdehyde + NADPH + H(+) [RHEA:15761]
  L-homoserine + NAD(+) = L-aspartate 4-semialdehyde + NADH + H(+) [RHEA:15757]
Step 2 of 4: aspartate-semialdehyde dehydrogenase (EC 1.2.1.11). Genes: asd (FLJC2902T_02770, V6ST41)
  L-aspartate 4-semialdehyde + phosphate + NADP(+) = 4-phospho-L-aspartate + NADPH + H(+) [RHEA:24284]
Step 3 of 4: 4-hydroxy-tetrahydrodipicolinate synthase (EC 4.3.3.7). Genes: dapA (FLJC2902T_24290, V6SIQ0)
  L-aspartate 4-semialdehyde + pyruvate = (2S,4S)-4-hydroxy-2,3,4,5-tetrahydrodipicolinate + H2O + H(+) [RHEA:34171]
Step 4 of 4: 4-hydroxy-tetrahydrodipicolinate reductase (EC 1.17.1.8). Genes: dapB (FLJC2902T_28660, V6SIU8)
  (S)-2,3,4,5-tetrahydrodipicolinate + NADP(+) + H2O = (2S,4S)-4-hydroxy-2,3,4,5-tetrahydrodipicolinate + NADPH + H(+) [RHEA:35331]
  (S)-2,3,4,5-tetrahydrodipicolinate + NAD(+) + H2O = (2S,4S)-4-hydroxy-2,3,4,5-tetrahydrodipicolinate + NADH + H(+) [RHEA:35323]

Sub-pathway: DL-2,6-diaminopimelate from LL-2,6-diaminopimelate
Step 1 of 1: diaminopimelate epimerase (EC 5.1.1.7). Genes: dapF (FLJC2902T_06440, V6SRB7)
  (2S,6S)-2,6-diaminopimelate = meso-2,6-diaminopimelate [RHEA:15393]

Sub-pathway: L-lysine from DL-2,6-diaminopimelate
Step 1 of 1: diaminopimelate decarboxylase (EC 4.1.1.20). Genes: lysA (FLJC2902T_14200, V6SQ64)
  meso-2,6-diaminopimelate + H(+) = L-lysine + CO2 [RHEA:15101]
